Fatty acid elongation - Antechinus flavipes (yellow-footed antechinus)
KEGG pathway afz00062
Organism: Antechinus flavipes (yellow-footed antechinus) (Eukaryotes > Animals > Mammals > other Metatheria)
Genes are placed on KEGG's reference pathway by orthology. The organism may not use every step.
Class: Metabolism > Lipid metabolism

## Fatty acid elongation in mitochondria (module M00085, complete in this genome)
1. Acyl-CoA + Acetyl-CoA => 3-Oxoacyl-CoA. Acyl-CoA + Acetyl-CoA <=> CoA + 3-Oxoacyl-CoA (R00391, EC 2.3.1.16). Catalysed by acetyl-CoA acyltransferase 2: ACAA2 (127543507); acetyl-CoA acyltransferase: HADHB (127548773).
2. 3-Oxoacyl-CoA <=> (3S)-3-Hydroxyacyl-CoA. (3S)-3-Hydroxyacyl-CoA + NAD+ <=> 3-Oxoacyl-CoA + NADH + H+ (R01778, EC 1.1.1.211, 1.1.1.35). Catalysed by 3-hydroxyacyl-CoA dehydrogenase: HADH (127540771); enoyl-CoA hydratase / long-chain 3-hydroxyacyl-CoA dehydrogenase: HADHA (127548772).
3. (3S)-3-Hydroxyacyl-CoA <=> trans-2,3-Dehydroacyl-CoA. (3S)-3-Hydroxyacyl-CoA <=> trans-2,3-Dehydroacyl-CoA + H2O (R02685, EC 4.2.1.17). Catalysed by enoyl-CoA hydratase / long-chain 3-hydroxyacyl-CoA dehydrogenase: HADHA.
4. trans-2,3-Dehydroacyl-CoA => Acyl-CoA. Acyl-CoA + NADP+ <=> trans-2,3-Dehydroacyl-CoA + NADPH + H+ (R07162, EC 1.3.1.38). Catalysed by mitochondrial enoyl-[acyl-carrier protein] reductase / trans-2-enoyl-CoA reductase: MECR (127555587).
5. From the substrate of step 1: Butanoyl-CoA + Acetyl-CoA => 3-Oxohexanoyl-CoA. Acetyl-CoA + Butanoyl-CoA <=> CoA + 3-Oxohexanoyl-CoA (R01177, EC 2.3.1.16). Catalysed by acetyl-CoA acyltransferase 2: ACAA2; acetyl-CoA acyltransferase: HADHB.
6. 3-Oxohexanoyl-CoA <=> (S)-Hydroxyhexanoyl-CoA. (S)-Hydroxyhexanoyl-CoA + NAD+ <=> 3-Oxohexanoyl-CoA + NADH + H+ (R04748, EC 1.1.1.211, 1.1.1.35). Catalysed by 3-hydroxyacyl-CoA dehydrogenase: HADH; enoyl-CoA hydratase / long-chain 3-hydroxyacyl-CoA dehydrogenase: HADHA.
7. (S)-Hydroxyhexanoyl-CoA <=> trans-Hex-2-enoyl-CoA. (S)-Hydroxyhexanoyl-CoA <=> trans-Hex-2-enoyl-CoA + H2O (R04749, EC 4.2.1.17). Catalysed by enoyl-CoA hydratase / long-chain 3-hydroxyacyl-CoA dehydrogenase: HADHA.
8. trans-Hex-2-enoyl-CoA => Hexanoyl-CoA. trans-Hex-2-enoyl-CoA + NADPH + H+ <=> Hexanoyl-CoA + NADP+ (R06985, EC 1.3.1.38). Catalysed by mitochondrial enoyl-[acyl-carrier protein] reductase / trans-2-enoyl-CoA reductase: MECR.
9. Hexanoyl-CoA + Acetyl-CoA => 3-Oxooctanoyl-CoA. Hexanoyl-CoA + Acetyl-CoA <=> CoA + 3-Oxooctanoyl-CoA (R04747, EC 2.3.1.16). Catalysed by acetyl-CoA acyltransferase 2: ACAA2; acetyl-CoA acyltransferase: HADHB.
10. 3-Oxooctanoyl-CoA <=> (S)-3-Hydroxyoctanoyl-CoA. (S)-3-Hydroxyoctanoyl-CoA + NAD+ <=> 3-Oxooctanoyl-CoA + NADH + H+ (R04745, EC 1.1.1.211, 1.1.1.35). Catalysed by 3-hydroxyacyl-CoA dehydrogenase: HADH; enoyl-CoA hydratase / long-chain 3-hydroxyacyl-CoA dehydrogenase: HADHA.
11. (S)-3-Hydroxyoctanoyl-CoA <=> trans-Oct-2-enoyl-CoA. (S)-3-Hydroxyoctanoyl-CoA <=> trans-Oct-2-enoyl-CoA + H2O (R04746, EC 4.2.1.17). Catalysed by enoyl-CoA hydratase / long-chain 3-hydroxyacyl-CoA dehydrogenase: HADHA.
12. trans-Oct-2-enoyl-CoA => Octanoyl-CoA. Octanoyl-CoA + NADP+ <=> trans-Oct-2-enoyl-CoA + NADPH + H+ (R03776, EC 1.3.1.38). Catalysed by mitochondrial enoyl-[acyl-carrier protein] reductase / trans-2-enoyl-CoA reductase: MECR.
13. Octanoyl-CoA + Acetyl-CoA => 3-Oxodecanoyl-CoA. Octanoyl-CoA + Acetyl-CoA <=> CoA + 3-Oxodecanoyl-CoA (R03778, EC 2.3.1.16). Catalysed by acetyl-CoA acyltransferase 2: ACAA2; acetyl-CoA acyltransferase: HADHB.
14. 3-Oxodecanoyl-CoA <=> (S)-Hydroxydecanoyl-CoA. (S)-Hydroxydecanoyl-CoA + NAD+ <=> 3-Oxodecanoyl-CoA + NADH + H+ (R04743, EC 1.1.1.211, 1.1.1.35). Catalysed by 3-hydroxyacyl-CoA dehydrogenase: HADH; enoyl-CoA hydratase / long-chain 3-hydroxyacyl-CoA dehydrogenase: HADHA.
15. (S)-Hydroxydecanoyl-CoA <=> trans-Dec-2-enoyl-CoA. (S)-Hydroxydecanoyl-CoA <=> trans-Dec-2-enoyl-CoA + H2O (R04744, EC 4.2.1.17). Catalysed by enoyl-CoA hydratase / long-chain 3-hydroxyacyl-CoA dehydrogenase: HADHA.
16. trans-Dec-2-enoyl-CoA => Decanoyl-CoA. Decanoyl-CoA + NADP+ <=> trans-Dec-2-enoyl-CoA + NADPH + H+ (R04753, EC 1.3.1.38). Catalysed by mitochondrial enoyl-[acyl-carrier protein] reductase / trans-2-enoyl-CoA reductase: MECR.
17. Decanoyl-CoA + Acetyl-CoA => 3-Oxododecanoyl-CoA. Decanoyl-CoA + Acetyl-CoA <=> CoA + 3-Oxododecanoyl-CoA (R04742, EC 2.3.1.16). Catalysed by acetyl-CoA acyltransferase 2: ACAA2; acetyl-CoA acyltransferase: HADHB.
18. 3-Oxododecanoyl-CoA <=> (S)-3-Hydroxydodecanoyl-CoA. (S)-3-Hydroxydodecanoyl-CoA + NAD+ <=> 3-Oxododecanoyl-CoA + NADH + H+ (R04741, EC 1.1.1.211, 1.1.1.35). Catalysed by 3-hydroxyacyl-CoA dehydrogenase: HADH; enoyl-CoA hydratase / long-chain 3-hydroxyacyl-CoA dehydrogenase: HADHA.
19. (S)-3-Hydroxydodecanoyl-CoA <=> 2-trans-Dodecenoyl-CoA. (S)-3-Hydroxydodecanoyl-CoA <=> 2-trans-Dodecenoyl-CoA + H2O (R04170, EC 4.2.1.17). Catalysed by enoyl-CoA hydratase / long-chain 3-hydroxyacyl-CoA dehydrogenase: HADHA.
20. 2-trans-Dodecenoyl-CoA => Lauroyl-CoA. Lauroyl-CoA + NADP+ <=> 2-trans-Dodecenoyl-CoA + NADPH + H+ (R03856, EC 1.3.1.38). Catalysed by mitochondrial enoyl-[acyl-carrier protein] reductase / trans-2-enoyl-CoA reductase: MECR.
21. Lauroyl-CoA + Acetyl-CoA => 3-Oxotetradecanoyl-CoA. Lauroyl-CoA + Acetyl-CoA <=> CoA + 3-Oxotetradecanoyl-CoA (R03858, EC 2.3.1.16). Catalysed by acetyl-CoA acyltransferase 2: ACAA2; acetyl-CoA acyltransferase: HADHB.
22. 3-Oxotetradecanoyl-CoA <=> (S)-3-Hydroxytetradecanoyl-CoA. (S)-3-Hydroxytetradecanoyl-CoA + NAD+ <=> 3-Oxotetradecanoyl-CoA + NADH (R04739, EC 1.1.1.211, 1.1.1.35). Catalysed by 3-hydroxyacyl-CoA dehydrogenase: HADH; enoyl-CoA hydratase / long-chain 3-hydroxyacyl-CoA dehydrogenase: HADHA.
23. (S)-3-Hydroxytetradecanoyl-CoA <=> trans-Tetradec-2-enoyl-CoA. (S)-3-Hydroxytetradecanoyl-CoA <=> trans-Tetradec-2-enoyl-CoA + H2O (R04740, EC 4.2.1.17). Catalysed by enoyl-CoA hydratase / long-chain 3-hydroxyacyl-CoA dehydrogenase: HADHA.
24. trans-Tetradec-2-enoyl-CoA => Tetradecanoyl-CoA. Tetradecanoyl-CoA + NADP+ <=> trans-Tetradec-2-enoyl-CoA + NADPH + H+ (R03989, EC 1.3.1.38). Catalysed by mitochondrial enoyl-[acyl-carrier protein] reductase / trans-2-enoyl-CoA reductase: MECR.
25. Tetradecanoyl-CoA + Acetyl-CoA => 3-Oxopalmitoyl-CoA. Tetradecanoyl-CoA + Acetyl-CoA <=> CoA + 3-Oxopalmitoyl-CoA (R03991, EC 2.3.1.16). Catalysed by acetyl-CoA acyltransferase 2: ACAA2; acetyl-CoA acyltransferase: HADHB.
26. 3-Oxopalmitoyl-CoA <=> (S)-3-Hydroxyhexadecanoyl-CoA. (S)-3-Hydroxyhexadecanoyl-CoA + NAD+ <=> 3-Oxopalmitoyl-CoA + NADH + H+ (R04737, EC 1.1.1.211, 1.1.1.35). Catalysed by 3-hydroxyacyl-CoA dehydrogenase: HADH; enoyl-CoA hydratase / long-chain 3-hydroxyacyl-CoA dehydrogenase: HADHA.
27. (S)-3-Hydroxyhexadecanoyl-CoA <=> trans-Hexadec-2-enoyl-CoA. (S)-3-Hydroxyhexadecanoyl-CoA <=> trans-Hexadec-2-enoyl-CoA + H2O (R04738, EC 4.2.1.17). Catalysed by enoyl-CoA hydratase / long-chain 3-hydroxyacyl-CoA dehydrogenase: HADHA.
28. trans-Hexadec-2-enoyl-CoA => Palmitoyl-CoA. Palmitoyl-CoA + NADP+ <=> trans-Hexadec-2-enoyl-CoA + NADPH + H+ (R01278, EC 1.3.1.38). Catalysed by mitochondrial enoyl-[acyl-carrier protein] reductase / trans-2-enoyl-CoA reductase: MECR.

## Further reactions
* Palmitoyl-CoA => Hexadecanoic acid. Palmitoyl-CoA + H2O <=> CoA + Hexadecanoic acid (R01274, EC 3.1.2.2). Catalysed by acyl-coenzyme A thioesterase 1/2/4: 127549516, 127549525; acyl-coenzyme A thioesterase 7: ACOT7 (127555938).
* Malonyl-CoA + Very-long-chain acyl-CoA => Very-long-chain 3-oxoacyl-CoA. Very-long-chain acyl-CoA + Malonyl-CoA <=> Very-long-chain 3-oxoacyl-CoA + CO2 + CoA (R10825, EC 2.3.1.199). Catalysed by elongation of very long chain fatty acids protein 6: ELOVL6 (127540421); elongation of very long chain fatty acids protein 2: ELOVL2 (127544173); elongation of very long chain fatty acids protein 5: ELOVL5 (127561859); elongation of very long chain fatty acids protein 1: ELOVL1 (127563464); elongation of very long chain fatty acids protein 3: ELOVL3 (127551514); elongation of very long chain fatty acids protein 4: ELOVL4 (127561941); elongation of very long chain fatty acids protein 7: ELOVL7 (127557766).
* Very-long-chain (3R)-3-hydroxyacyl-CoA => Very-long-chain trans-2,3-dehydroacyl-CoA. Very-long-chain (3R)-3-hydroxyacyl-CoA <=> Very-long-chain trans-2,3-dehydroacyl-CoA + H2O (R10827, EC 4.2.1.134). Catalysed by very-long-chain (3R)-3-hydroxyacyl-CoA dehydratase: HACD2 (127554151).
* Long-chain acyl-CoA => Long-chain fatty acid. Long-chain acyl-CoA + H2O <=> Long-chain fatty acid + CoA (R09450, EC 3.1.2.2). Catalysed by acyl-coenzyme A thioesterase 1/2/4: 127549516, 127549525; acyl-coenzyme A thioesterase 7: ACOT7; acyl-coenzyme A thioesterase THEM5: THEM5 (127559054); acyl-coenzyme A thioesterase MBLAC2: MBLAC2 (127559595).

## Modules complete in this genome
* Fatty acid elongation in mitochondria (M00085)
